KEGG_STIP1_HOMOLOGY_AND_U-BOX_CONTAINING_PROTEIN_1
Populus trichocarpa, PlantGSEA

STIP1 homology and U-box containing protein 1

Genes (1):
Potri.002G248700
